chlorogenic acid biosynthesis II

Organism: Arabidopsis thaliana
Source: AraCyc 15.0
This pathway was predicted computationally in this organism.

Identifier: PWY-6040
Pathway class: Cinnamate Biosynthesis
Evidence: computational

Summary:
Supporting evidence for this pathway in Arabidopsis thaliana col: Enzyme(s) that catalyzes one or more of the key reactions in this pathway were predicted in Arabidopsis thaliana col. 

Summary from MetaCyc:

Chlorogenic acid (5-O-caffeoyl-D-quinic acid) is one of the most widespread hydroxycinnamic acid derivatives in the plant kingdom. Their physiological roles include defense, disease resistance and role in growth regulation [PMID 2821918]. The reaction is strictly dependent on molecular oxygen and on NADPH as reducing cofactor. only one enzyme species which is responsible for the hydroxylation of the 5-O-(4-coumaric) esters of both D-quinate and shikimate. The activity of this enzyme is greatly increased by in vivo irradiation of the cells with blue/uv light. Biosynthesis of the predominant caffeic acid conjugates in carrot Daucus carota cells occurs via the corresponding 4-coumaric acid esters. Thus, in this system, 5-O-(4-coumaroyl)-D-quinate can be seen as the final intermediate in the chlorogenic acid pathway.

Reactions in order:
1. L-quinate + 4-coumaroyl-CoA => trans-5-O-(4-coumaroyl)-D-quinate + coenzyme A (EC 2.3.1.133; RXN-2601)
   enzyme: shikimate O-hydroxycinnamoyltransferase, encoded by AT2G39980.1, AT5G01210.1, AT5G07870.1, AT5G07850.1; evidence: computational
   enzyme: 4-coumaroyl-CoA:quinate O-(hydroxycinnamoyl)transferase, encoded by AT5G48930.1; evidence: experimental, PMID 12381722, 15161961, 14503002. Note: The gene of Arabidopsis (At5g48930) has been shown to encode the hydroxycinnamoyl-Coenzyme A shikimate/quinate hydroxycinnamoyltransferase (HCT) both synthesizing and catabolizing the hydroxycinnamoylesters (coumaroyl/caffeoyl shikimate and quinate) involved in the phenylpropanoid pathway [PMID 12381722]. The function of the Arabidopsis gene was characterized by the observed effects of HCT gene repression by RNA silencing. The resulting plants show a dwarf phenotype and sterility. The silencing of HCT leads to altered soluble phenylpropanoid production, lignin content and composition (increased H units versus S units) with a favored production of guaiacyl lignin. That could be demonstrated in silencing the corresponding gene in Nicotiana benthamiana since the dwarf phenotype and sterility of Arabidopsis did not allow to gather enough tissue for in-depth investigation of the lignin polymer [PMID 15161961].
2. H+ + trans-5-O-(4-coumaroyl)-D-quinate + oxygen + NADPH => trans-5-O-caffeoyl-D-quinate + H2O + NADP+ (EC 1.14.13.36; 1.14.13.36-RXN)
   enzyme: 5-O-(4-coumaroyl)-D-quinate 3'-monooxygenase, encoded by AT5G09970.1; evidence: computational
   enzyme: p-coumaroyl shikimate/quinate 3'-hydroxylase, encoded by REF8 (AT2G40890.1); Km trans-5-O-(4-coumaroyl)-D-quinate 18 µM; located in endoplasmic reticulum; evidence: experimental, PMID 11429408
   enzyme: AT2G40890.1, encoded by REF8 (AT2G40890.1); located in endoplasmic reticulum; evidence: computational
3. shikimate + 4-coumaroyl-CoA => 4-coumaroylshikimate + coenzyme A (EC 2.3.1.133; 2.3.1.133-RXN)
   enzyme: shikimate O-hydroxycinnamoyltransferase, encoded by AT5G42830.1, AT3G50270.1, AT5G67150.1, AT3G23840.1, AT5G07870.1, AT5G01210.1, AT3G50300.1, AT2G39980.1, AT5G57840.1, AT5G07850.1, AT5G23940.1, AT5G67160.1; evidence: computational
   enzyme: hydroxycinnamoyl-CoA: shikimate/quinate hydroxycinnamoyltransferase, encoded by AT5G48930.1; evidence: experimental, PMID 12381722, 15161961. Note: The gene of Arabidopsis (At5g48930) has been shown to encode the hydroxycinnamoyl-Coenzyme A shikimate/quinate hydroxycinnamoyltransferase (HCT) both synthesizing and catabolizing the hydroxycinnamoylesters (coumaroyl/caffeoyl shikimate and quinate) involved in the phenylpropanoid pathway [PMID 12381722]. The function of the Arabidopsis gene was characterized by the observed effects of HCT gene repression by RNA silencing. The resulting plants show a dwarf phenotype and sterility. The silencing of HCT leads to altered soluble phenylpropanoid production, lignin content and composition (increased H units versus S units) with a favored production of guaiacyl lignin. That could be demonstrated in silencing the corresponding gene in Nicotiana benthamiana since the dwarf phenotype and sterility of Arabidopsis did not allow to gather enough tissue for in-depth investigation of the lignin polymer [PMID 15161961].
4. 4-coumaroylshikimate + NADPH + oxygen + H+ => 5-O-caffeoylshikimate + NADP+ + H2O (EC 1.14.13.36; RXN-2581)
   enzyme: p-coumaroyl shikimate/quinate 3'-hydroxylase, encoded by REF8 (AT2G40890.1); Km 4-coumaroylshikimate 7 µM; located in endoplasmic reticulum; evidence: experimental, PMID 11429408
   enzyme: 5-O-(4-coumaroyl)-D-quinate 3'-monooxygenase, encoded by AT5G09970.1; evidence: computational

Genes (15): AT2G39980, HCT, AT5G01210, AT5G07870, AT5G07850, CYP78A7, CYP98A3, AT5G42830, AT3G50270, AT5G67150, AT3G23840, AT3G50300, AT5G57840, PEL3, EPS1
